EMBL GEMs Ectothiorhodospira mobilis DSM 4180: Tyrosine, Tryptophan, and Phenylalanine Metabolism
Organism: Ectothiorhodospira mobilis DSM 4180
23 reactions and 25 genes.
The model file names no subsystems; reactions are grouped by the subsystem or pathway that their identifiers have in BiGG, VMH, KEGG or MetaCyc, so a group may be only a fragment of its pathway.

1. 3-deoxy-D-arabino-heptulosonate 7-phosphate synthetase, EC 2.5.1.54
   D-Erythrose 4-phosphate + H2O + Phosphoenolpyruvate → 2-Dehydro-3-deoxy-D-arabino-heptonate 7-phosphate + Phosphate  (cytosol)
   Genes: WP_090483208.1 or WP_090484914.1

2. 3-dehydroquinate synthase, EC 4.2.3.4
   2-Dehydro-3-deoxy-D-arabino-heptonate 7-phosphate → 3-Dehydroquinate + Phosphate  (cytosol)
   Genes: WP_090486904.1

3. 3-dehydroquinate dehydratase, irreversible, EC 4.2.1.10
   3-Dehydroquinate → 3-Dehydroshikimate + H2O  (cytosol)
   Genes: WP_090483267.1

4. Shikimate dehydrogenase, EC 1.1.1.282
   3-Dehydroshikimate + H+ + NADPH ⇌ NADP+ + Shikimate  (cytosol)
   Genes: WP_090484614.1

5. Shikimate kinase, EC 2.7.1.71
   ATP + Shikimate → ADP + H+ + Shikimate 5-phosphate  (cytosol)
   Genes: WP_090487001.1

6. 3-phosphoshikimate 1-carboxyvinyltransferase, EC 2.5.1.19
   Phosphoenolpyruvate + Shikimate 5-phosphate ⇌ 5-O-(1-Carboxyvinyl)-3-phosphoshikimate + Phosphate  (cytosol)
   Genes: WP_090483492.1

7. Chorismate synthase, EC 4.2.3.5
   5-O-(1-Carboxyvinyl)-3-phosphoshikimate → Chorismate + Phosphate  (cytosol)
   Genes: WP_090483895.1

8. Anthranilate synthase, EC 4.1.3.27
   Chorismate + L-Glutamine → Anthranilate + L-Glutamate + H+ + Pyruvate  (cytosol)
   Genes: WP_090485307.1 or (WP_090486542.1 and WP_090486545.1)

9. Anthranilate phosphoribosyltransferase, EC 2.4.2.18
   Anthranilate + 5-Phospho-alpha-D-ribose 1-diphosphate → Diphosphate + N-(5-Phospho-D-ribosyl)anthranilate  (cytosol)
   Genes: WP_090486539.1

10. Phosphoribosylanthranilate isomerase (irreversible), EC 5.3.1.24
   N-(5-Phospho-D-ribosyl)anthranilate → 1-(2-Carboxyphenylamino)-1-deoxy-D-ribulose 5-phosphate  (cytosol)
   Genes: WP_090487282.1

11. Indole-3-glycerol-phosphate synthase, EC 4.1.1.48
   1-(2-Carboxyphenylamino)-1-deoxy-D-ribulose 5-phosphate + H+ → C'-(3-Indolyl)-glycerol 3-phosphate + CO2 + H2O  (cytosol)
   Genes: WP_090486536.1

12. Tryptophan synthase (indoleglycerol phosphate), EC 4.2.1.20
   C'-(3-Indolyl)-glycerol 3-phosphate + L-Serine → Glyceraldehyde 3-phosphate + H2O + L-Tryptophan  (cytosol)
   Genes: WP_090487276.1 and WP_090487279.1

13. Tryptophan synthase (indoleglycerol phosphate), EC 4.2.1.20
   C'-(3-Indolyl)-glycerol 3-phosphate → Glyceraldehyde 3-phosphate + Indole  (cytosol)
   Genes: WP_090487276.1

14. Tryptophan synthase (indole), EC 4.2.1.20
   Indole + L-Serine → H2O + L-Tryptophan  (cytosol)
   Genes: WP_090483693.1 or WP_090487279.1

15. Phenylalanine transaminase, EC 2.6.1.9
   2-Oxoglutarate + L-Phenylalanine ⇌ L-Glutamate + Phenylpyruvate  (cytosol)
   Genes: WP_090483490.1 or WP_090483710.1 or WP_090485743.1 or WP_090486303.1

16. Tyrosine transaminase, EC 2.6.1.1, 2.6.1.5, 2.6.1.57
   2-Oxoglutarate + L-Tyrosine ⇌ 3-(4-Hydroxyphenyl)pyruvate + L-Glutamate  (cytosol)
   Genes: WP_090483490.1 or WP_090483710.1 or WP_090485743.1

17. Indolepyruvate ferredoxin oxidoreductase (hydroxyphenylpyvurate)
   3-(4-Hydroxyphenyl)pyruvate + CoA + Ferredoxin (oxidized form 4:2) ⇌ CO2 + H+ + 4 Hydroxyphenylacetyl CoA C29H42N7O18P3S + Ferredoxin (reduced form 4:2)  (cytosol)
   Genes: WP_090483732.1 and WP_090483733.1

18. Indolepyruvate ferredoxin oxidoreductase (phenylpyvurate)
   CoA + Phenylpyruvate + Ferredoxin (oxidized form 4:2) ⇌ CO2 + H+ + Phenylacetyl-CoA + Ferredoxin (reduced form 4:2)  (cytosol)
   Genes: WP_090483732.1 and WP_090483733.1

19. Indolepyruvate ferredoxin oxidoreductase
   CoA + Indolepyruvate + Ferredoxin (oxidized form 4:2) ⇌ CO2 + H+ + Ferredoxin (reduced form 4:2) + S-2-(indol-3-yl)acetyl-CoA  (cytosol)
   Genes: WP_090483732.1 and WP_090483733.1

20. Chorismate mutase, EC 5.4.99.5
   Chorismate → Prephenate  (cytosol)
   Genes: WP_090483489.1

21. Prephenate dehydrogenase, EC 1.3.1.12
   NAD+ + Prephenate → 3-(4-Hydroxyphenyl)pyruvate + CO2 + NADH  (cytosol)
   Genes: WP_090483491.1 or WP_090483492.1

22. Prephenate dehydratase, EC 4.2.1.91
   H+ + Prephenate → CO2 + H2O + Phenylpyruvate  (cytosol)
   Genes: WP_090483489.1

23. Indole 3 pyruvate decarboxylase, EC 4.1.1.74
   H+ + Indolepyruvate ⇌ CO2 + Indole 3 acetaldehyde  (cytosol)